One subsystem of Gut microbiome atlas model msp_0269, a genome-scale metabolic model of unclassified Clostridiales 5 (metagenomic species pangenome msp_0269): 5 reactions.
The model file names no subsystems; reactions are grouped by the subsystem or pathway that their identifiers have in BiGG, VMH, KEGG or MetaCyc, so a group may be only a fragment of its pathway.

1. Ammonia:(acceptor) oxidoreductase, EC 1.7.1.10, 1.7.99.1
   NADH + 2 H+ + Hydroxylamine → H2O + NAD + NH3  (cytosol)

2. ATP:carbamate phosphotransferase, EC 2.7.2.2
   ADP + Carbamoylphosphate → ATP + H+ + Carbamate  (cytosol)

3. reduced ferredoxin:dinitrogen oxidoreductase (ATP-hydrolysing), EC 1.18.6.1
   16 H2O + 16 ATP + N2 + 8 Reducedferredoxin ⇌ 16 ADP + 16 Phosphate + 2 NH3 + 6 H+ + 8 Oxidizedferredoxin + H2  (cytosol)

4. Ferrocytochrome-c:oxygen oxidoreductase, EC 1.7.2.1
   2 H+ + Nitrite + Cytochrome c2+ → H2O + Cytochrome c3+ + NO  (cytosol)

5. ammonia:ferricytochrome-c oxidoreductase, EC 1.7.2.2
   2 H2O + NH3 + 6 Cytochrome c3+ → 8 H+ + Nitrite + 6 Cytochrome c2+  (cytosol)

Subsystem: Nitrogen metabolism